L-leucine biosynthesis in Candidatus Methylacidithermus pantelleriae

Class: Amino-acid biosynthesis. Proteins placed by automatic annotation (unreviewed entries).

Sub-pathway: L-leucine from 3-methyl-2-oxobutanoate
Step 1 of 4: 2-isopropylmalate synthase (EC 2.3.3.13). Genes: leuA (MPNT_30122, A0A8J2BU45)
  3-methyl-2-oxobutanoate + acetyl-CoA + H2O = (2S)-2-isopropylmalate + CoA + H(+) [RHEA:21524]
Step 3 of 4: 3-isopropylmalate dehydrogenase (EC 1.1.1.85). Genes: leuB (MPNT_70064, A0A8J2BRF2)
  (2R,3S)-3-isopropylmalate + NAD(+) = 4-methyl-2-oxopentanoate + CO2 + NADH [RHEA:32271]
Step 4 of 4: branched-chain-amino-acid transaminase (EC 2.6.1.42). Genes: ilvE (MPNT_110046, A0A8J2FRL3)
  L-valine + 2-oxoglutarate = 3-methyl-2-oxobutanoate + L-glutamate [RHEA:24813]
  L-isoleucine + 2-oxoglutarate = (S)-3-methyl-2-oxopentanoate + L-glutamate [RHEA:24801]
  L-leucine + 2-oxoglutarate = 4-methyl-2-oxopentanoate + L-glutamate [RHEA:18321]
